A KEGG organism pathway
Organism: Ornithinimicrobium ciconiae (Prokaryotes > Bacteria > Actinomycetota > Ornithinimicrobium)
Genes are placed on KEGG's reference pathway by orthology. The organism may not use every step.

Reactions:
- Malonyl-[acp] methyl ester => 3-Ketoglutaryl-[acp] methyl ester. Malonyl-[acp] methyl ester + Malonyl-[acyl-carrier protein] <=> 3-Ketoglutaryl-[acp] methyl ester + CO2 + Acyl-carrier protein (R10115, EC 2.3.1.179). Catalysed by 3-oxoacyl-[acyl-carrier-protein] synthase II: fabF (FNH13_12200).
- 3-Ketoglutaryl-[acp] methyl ester => 3-Hydroxyglutaryl-[acp] methyl ester. 3-Ketoglutaryl-[acp] methyl ester + NADPH + H+ <=> 3-Hydroxyglutaryl-[acp] methyl ester + NADP+ (R10116, EC 1.1.1.100). Catalysed by 3-oxoacyl-[acyl-carrier protein] reductase: FNH13_04870, FNH13_03940, FNH13_06335, FNH13_11160, FNH13_11200.
- Glutaryl-[acp] methyl ester => 3-Ketopimeloyl-[acp] methyl ester. Glutaryl-[acp] methyl ester + Malonyl-[acyl-carrier protein] <=> 3-Ketopimeloyl-[acp] methyl ester + CO2 + Acyl-carrier protein (R10119, EC 2.3.1.179). Catalysed by 3-oxoacyl-[acyl-carrier-protein] synthase II: fabF.
- 3-Ketopimeloyl-[acp] methyl ester => 3-Hydroxypimeloyl-[acp] methyl ester. 3-Ketopimeloyl-[acp] methyl ester + NADPH + H+ <=> 3-Hydroxypimeloyl-[acp] methyl ester + NADP+ (R10120, EC 1.1.1.100). Catalysed by 3-oxoacyl-[acyl-carrier protein] reductase: FNH13_04870, FNH13_03940, FNH13_06335, FNH13_11160, FNH13_11200.
- Biotin => Biotinyl-5'-AMP. ATP + Biotin <=> Diphosphate + Biotinyl-5'-AMP (R01074, EC 6.3.4.15). Catalysed by BirA family transcriptional regulator, biotin operon repressor / biotin---[acetyl-CoA-carboxylase] ligase: FNH13_06505.
- Biotinyl-5'-AMP => Holo-[carboxylase]. Biotinyl-5'-AMP + Apo-[carboxylase] <=> AMP + Holo-[carboxylase] (R05145, EC 6.3.4.15). Catalysed by BirA family transcriptional regulator, biotin operon repressor / biotin---[acetyl-CoA-carboxylase] ligase: FNH13_06505.

This pathway is Biotin metabolism - Ornithinimicrobium ciconiae.
KEGG pathway orz00780
Class: Metabolism > Metabolism of cofactors and vitamins

Biotin (vitamin H or vitamin B7) is the essential cofactor of biotin-dependent carboxylases, such as pyruvate carboxylase and acetyl-CoA carboxylase. Mammals cannot synthesize biotin, while in bacteria, fungi, and plants it is synthesized from pimelate thioester through different pathways. In E. coli and many organisms, pimelate thioester is derived from malonyl-ACP. The pathway starts with the methylation to malonyl-ACP methyl ester, followed by the fatty acid chain elongation cycle to form pimeloyl-ACP methyl ester, which is then demethylated to form pimeloyl-ACP. Pimeloyl-ACP is converted to biotin through the final four steps in the biotin bicyclic ring assembly, which are conserved among biotin-producing organisms. In B. subtilis, biotin is derived from pimeloyl-ACP formed by oxidative cleavage of long-chain acyl-ACPs. Some bacteria synthesize biotin from pimeloyl-CoA derived from pimelate. Biotin is covalently attached to biotin-dependent carboxylase by biotin protein ligase, also known as holocarboxylase synthase in mammals, to form an active holocarboxylase. After degradation of the biotinylated carboxylase into biocytin, it is further degraded by biotinidase to release free biotin, which is recycled in holocarboxylase synthesis. Biotin is catabolized by beta-oxidation of the valeric acid side chain or oxidation of sulfur in the heterocyclic ring.
